Organism: Ketogulonicigenium robustum. Proteins placed by automatic annotation (unreviewed entries).

Sub-pathway: heme A from heme O
Step 1 of 1: heme a synthase (EC 1.17.99.9). Genes: ctaA (BVG79_01410, A0A1W6NZR7)
  Fe(II)-heme o + 2 A + H2O = Fe(II)-heme a + 2 AH2 [RHEA:63388]

Pathway: heme A biosynthesis (porphyrin-containing compound metabolism) in Ketogulonicigenium robustum.
